Terpenoid backbone biosynthesis - Corynebacterium appendicis
KEGG pathway capp00900
Organism: Corynebacterium appendicis (Prokaryotes > Bacteria > Actinomycetota > Corynebacterium)
The steps and any description are KEGG's general ones. This genome's genes are matched to them by orthology.
Class: Metabolism > Metabolism of terpenoids and polyketides

Terpenoids, also known as isoprenoids, are a large class of natural products consisting of isoprene (C5) units. There are two biosynthetic pathways, the mevalonate pathway and the non-mevalonate pathway or the MEP/DOXP pathway, for the terpenoid building blocks: isopentenyl diphosphate (IPP) and dimethylallyl diphosphate (DMAPP). The action of prenyltransferases then generates higher-order building blocks: geranyl diphosphate (GPP), farsenyl diphosphate (FPP), and geranylgeranyl diphosphate (GGPP), which are the precursors of monoterpenoids (C10), sesquiterpenoids (C15), and diterpenoids (C20), respectively. Condensation of these building blocks gives rise to the precursors of sterols (C30) and carotenoids (C40). The MEP/DOXP pathway is absent in higher animals and fungi, but in green plants the MEP/DOXP and mevalonate pathways co-exist in separate cellular compartments. The MEP/DOXP pathway, operating in the plastids, is responsible for the formation of essential oil monoterpenes and linalyl acetate, some sesquiterpenes, diterpenes, and carotenoids and phytol. The mevalonate pathway, operating in the cytosol, gives rise to triterpenes, sterols, and most sesquiterpenes.

C5 isoprenoid biosynthesis, non-mevalonate pathway (module M00096, complete in this genome)
(1) D-Glyceraldehyde 3-phosphate + Pyruvate <=> 1-Deoxy-D-xylulose 5-phosphate. Pyruvate + D-Glyceraldehyde 3-phosphate <=> 1-Deoxy-D-xylulose 5-phosphate + CO2 (R05636, EC 2.2.1.7). Catalysed by 1-deoxy-D-xylulose-5-phosphate synthase: dxs (CAPP_06875).
(2) 1-Deoxy-D-xylulose 5-phosphate => 2-C-Methyl-D-erythritol 4-phosphate. 2-C-Methyl-D-erythritol 4-phosphate + NADP+ <=> 1-Deoxy-D-xylulose 5-phosphate + NADPH + H+ (R05688, EC 1.1.1.267). Catalysed by 1-deoxy-D-xylulose-5-phosphate reductoisomerase: dxr (CAPP_07390).
(3) 2-C-Methyl-D-erythritol 4-phosphate => 4-(Cytidine 5'-diphospho)-2-C-methyl-D-erythritol. 2-C-Methyl-D-erythritol 4-phosphate + CTP <=> 4-(Cytidine 5'-diphospho)-2-C-methyl-D-erythritol + Diphosphate (R05633, EC 2.7.7.60). Catalysed by 2-C-methyl-D-erythritol 4-phosphate cytidylyltransferase: ispD (CAPP_09745).
(4) 4-(Cytidine 5'-diphospho)-2-C-methyl-D-erythritol => 2-Phospho-4-(cytidine 5'-diphospho)-2-C-methyl-D-erythritol. 4-(Cytidine 5'-diphospho)-2-C-methyl-D-erythritol + ATP <=> 2-Phospho-4-(cytidine 5'-diphospho)-2-C-methyl-D-erythritol + ADP (R05634, EC 2.7.1.148). Catalysed by 4-diphosphocytidyl-2-C-methyl-D-erythritol kinase: ispE (CAPP_03610).
(5) 2-Phospho-4-(cytidine 5'-diphospho)-2-C-methyl-D-erythritol => 2-C-Methyl-D-erythritol 2,4-cyclodiphosphate. 2-Phospho-4-(cytidine 5'-diphospho)-2-C-methyl-D-erythritol <=> 2-C-Methyl-D-erythritol 2,4-cyclodiphosphate + CMP (R05637, EC 4.6.1.12). Catalysed by 2-C-methyl-D-erythritol 2,4-cyclodiphosphate synthase: ispF (CAPP_09740).
(6) 2-C-Methyl-D-erythritol 2,4-cyclodiphosphate => 1-Hydroxy-2-methyl-2-butenyl 4-diphosphate. 2-C-Methyl-D-erythritol 2,4-cyclodiphosphate + 2 Reduced ferredoxin <=> 1-Hydroxy-2-methyl-2-butenyl 4-diphosphate + H2O + 2 Oxidized ferredoxin (R08689, EC 1.17.7.1). Catalysed by (E)-4-hydroxy-3-methylbut-2-enyl-diphosphate synthase: ispG (CAPP_07380). Alternatively: 1-Hydroxy-2-methyl-2-butenyl 4-diphosphate + H2O + Oxidized flavodoxin <=> 2-C-Methyl-D-erythritol 2,4-cyclodiphosphate + Reduced flavodoxin (R10859, EC 1.17.7.3). Catalysed by (E)-4-hydroxy-3-methylbut-2-enyl-diphosphate synthase: ispG.
(7) 1-Hydroxy-2-methyl-2-butenyl 4-diphosphate => Isopentenyl diphosphate. 1-Hydroxy-2-methyl-2-butenyl 4-diphosphate + 2 Reduced ferredoxin + 2 H+ <=> Isopentenyl diphosphate + 2 Oxidized ferredoxin + H2O (R05884, EC 1.17.7.4). Catalysed by 4-hydroxy-3-methylbut-2-en-1-yl diphosphate reductase: ispH (CAPP_03990).
(8) Isopentenyl diphosphate <=> Dimethylallyl diphosphate (R01123, EC 5.3.3.2). Catalysed by isopentenyl-diphosphate Delta-isomerase: idi (CAPP_08570).

C10-C20 isoprenoid biosynthesis, bacteria (module M00364, complete in this genome)
(1) Dimethylallyl diphosphate + Isopentenyl diphosphate => Geranyl diphosphate. Dimethylallyl diphosphate + Isopentenyl diphosphate <=> Diphosphate + Geranyl diphosphate (R01658, EC 2.5.1.1). Catalysed by geranylgeranyl diphosphate synthase, type I: CAPP_07965.
(2) Geranyl diphosphate + Isopentenyl diphosphate => trans,trans-Farnesyl diphosphate. Geranyl diphosphate + Isopentenyl diphosphate <=> Diphosphate + trans,trans-Farnesyl diphosphate (R02003, EC 2.5.1.10). Catalysed by geranylgeranyl diphosphate synthase, type I: CAPP_07965.
(3) trans,trans-Farnesyl diphosphate + Isopentenyl diphosphate => Geranylgeranyl diphosphate. trans,trans-Farnesyl diphosphate + Isopentenyl diphosphate <=> Diphosphate + Geranylgeranyl diphosphate (R02061, EC 2.5.1.29). Catalysed by geranylgeranyl diphosphate synthase, type I: CAPP_07965.

Further reactions
- Acetyl-CoA <=> Acetoacetyl-CoA. 2 Acetyl-CoA <=> CoA + Acetoacetyl-CoA (R00238, EC 2.3.1.9). Catalysed by acetyl-CoA C-acetyltransferase: fadI (CAPP_08130), bktB (CAPP_08910).
- Geranyl diphosphate + Isopentenyl diphosphate => 2-cis,6-trans-Farnesyl diphosphate. Geranyl diphosphate + Isopentenyl diphosphate <=> 2-cis,6-trans-Farnesyl diphosphate + Diphosphate (R08528, EC 2.5.1.68). Catalysed by short-chain Z-isoprenyl diphosphate synthase: uppS (CAPP_03920).
- 1-Hydroxy-2-methyl-2-butenyl 4-diphosphate => Dimethylallyl diphosphate. Dimethylallyl diphosphate + 2 Oxidized ferredoxin + H2O <=> 1-Hydroxy-2-methyl-2-butenyl 4-diphosphate + 2 Reduced ferredoxin + 2 H+ (R08210, EC 1.17.7.4). Catalysed by 4-hydroxy-3-methylbut-2-en-1-yl diphosphate reductase: ispH.
- trans,trans-Farnesyl diphosphate => di-trans,poly-cis-Undecaprenyl diphosphate. trans,trans-Farnesyl diphosphate + 8 Isopentenyl diphosphate <=> di-trans,poly-cis-Undecaprenyl diphosphate + 8 Diphosphate (R06447, EC 2.5.1.31). Catalysed by undecaprenyl diphosphate synthase: CAPP_08485.

Modules complete in this genome
- C10-C20 isoprenoid biosynthesis, bacteria (M00364)
- C10-C20 isoprenoid biosynthesis, archaea (M00365)
- C5 isoprenoid biosynthesis, non-mevalonate pathway (M00096)
